Organism: Homo sapiens

Predicted complexes listed under this subunit:
1. KLK8, CRISP3, [this subunit] [hu.MAP3]

Subunit: SLC2A8